EMBL GEMs Kitasatospora aureofaciens DM 1: Glycine, serine, alanine, and threonine metabolism
Organism: Kitasatospora aureofaciens DM 1
4 reactions and 7 genes.
The model file names no subsystems; reactions are grouped by the subsystem or pathway that their identifiers have in BiGG, VMH, KEGG or MetaCyc, so a group may be only a fragment of its pathway.

1. Glycine C acetyltransferase  irreversible, EC 2.3.1.37
   L-2-Amino-3-oxobutanoate + Coenzyme A -> Acetyl-CoA + Glycine  (cytosol)
   Genes: IE236_RS02720 [WP_030278873_1]

2. HSDx, EC 1.1.1.3
   L-Homoserine + Nicotinamide adenine dinucleotide <-> L-Aspartate 4-semialdehyde + H+ + Nicotinamide adenine dinucleotide - reduced  (cytosol)
   Genes: IE236_RS16010 [WP_030282091_1]

3. L-allo-Threonine Aldolase, EC 4.1.2.5
   L-Allo-threonine -> Acetaldehyde + Glycine  (cytosol)
   Genes: IE236_RS14645 [WP_030281354_1] or IE236_RS16060 [WP_030282069_1] or IE236_RS14290 [WP_030551483_1] or IE236_RS00665 [WP_030552501_1] or IE236_RS03480 [WP_030597927_1]

4. Threonine aldolase, EC 4.1.2.5
   L-Threonine -> Acetaldehyde + Glycine  (cytosol)
   Genes: IE236_RS14645 [WP_030281354_1] or IE236_RS16060 [WP_030282069_1] or IE236_RS14290 [WP_030551483_1] or IE236_RS00665 [WP_030552501_1] or IE236_RS03480 [WP_030597927_1]

Genes: IE236_RS02720, IE236_RS16010, IE236_RS14645, IE236_RS16060, IE236_RS14290, IE236_RS00665, IE236_RS03480